Nucleotide excision repair - Mycolicibacterium alvei
KEGG pathway malv03420
Organism: Mycolicibacterium alvei (Prokaryotes > Bacteria > Actinomycetota > Mycolicibacterium)
Genes are placed on KEGG's reference pathway by orthology. The organism may not use every step.
Only part of this genome's gene assignments is listed here.
Class: Genetic Information Processing > Replication and repair

[Genes]
- ligA (MALV_15940): DNA ligase A [K01972; EC 6.5.1.2]
- MALV_04350: DNA polymerase I [K02335; EC 2.7.7.7]
- MALV_08420: hypothetical protein [K03657; EC 5.6.2.4]
- MALV_18750: DNA helicase [K03657; EC 5.6.2.4]
- MALV_18880: ATP-dependent DNA helicase [K03657; EC 5.6.2.4]
- MALV_25650: hypothetical protein [K03657; EC 5.6.2.4]
- pcrA (MALV_46040): DNA helicase [K03657; EC 5.6.2.4]
- uvrA (MALV_04580): excinuclease ABC subunit A [K03701]
- uvrB (MALV_04420): excinuclease ABC subunit B [K03702]
- uvrC (MALV_10500): excinuclease ABC subunit C [K03703]
- mfd (MALV_47200): transcription-repair-coupling factor [K03723; EC 5.6.2.4]
- MALV_44730: helicase [K10843; EC 5.6.2.4]
